A KEGG organism pathway
Organism: Chromobacterium paludis (Prokaryotes > Bacteria > Betaproteobacteria > Chromobacterium)
Projected from a reference pathway through KEGG orthologs, so not all of it need apply to this organism.

[Reactions]
- UDP-glucose => UDP-glucuronate. UDP-glucose + H2O + 2 NAD+ <=> UDP-glucuronate + 2 NADH + 2 H+ (R00286, EC 1.1.1.22). Catalysed by UDPglucose 6-dehydrogenase: FYK34_09535.
- 2,5-Dioxopentanoate <=> 2-Oxoglutarate. 2,5-Dioxopentanoate + NADP+ + H2O <=> 2-Oxoglutarate + NADPH + H+ (R00264, EC 1.2.1.26). Catalysed by 2,5-dioxopentanoate dehydrogenase: FYK34_04585, FYK34_04010.

This pathway is Ascorbate and aldarate metabolism - Chromobacterium paludis.
KEGG pathway chrm00053
Class: Metabolism > Carbohydrate metabolism
